Glutamate metabolism in Marinobacter lutaoensis T5054
Subsystem of EMBL GEMs Marinobacter lutaoensis T5054, a genome-scale metabolic model of Marinobacter lutaoensis T5054. It holds 5 reactions and 7 genes.
The model file names no subsystems; reactions are grouped by the subsystem or pathway that their identifiers have in BiGG, VMH, KEGG or MetaCyc, so a group may be only a fragment of its pathway.

1. Glutaminase (GLUNpp), EC 6.3.5.5
   L-Glutamine + H2O -> L-Glutamate + Ammonium  (periplasm)
   Genes: WP_076725016.1

2. Glutamine synthetase (GLNS), EC 6.3.1.2
   ATP + L-Glutamate + Ammonium -> ADP + L-Glutamine + H+ + Phosphate  (cytosol)
   Genes: WP_076723194.1 or WP_076724811.1

3. Glutaminase (GLUN), EC 6.3.5.5
   L-Glutamine + H2O -> L-Glutamate + Ammonium  (cytosol)
   Genes: WP_076724113.1

4. Glutamate dehydrogenase  NAD (GLUDxi), EC 1.4.1.4
   L-Glutamate + H2O + NAD+ -> 2-Oxoglutarate + H+ + NADH + Ammonium  (cytosol)
   Genes: WP_076722670.1

5. Glutamate synthase (NADPH) (GLUSy), EC 1.4.1.13
   2-Oxoglutarate + L-Glutamine + H+ + NADPH -> 2 L-Glutamate + NADP+  (cytosol)
   Genes: WP_076723245.1 and WP_076723246.1

Genes: WP_076723194.1, WP_076724811.1, WP_076722670.1, WP_076724113.1, WP_076725016.1, WP_076723245.1, WP_076723246.1